# RNA processing > pre-mRNA splicing > spliceosome-associated non-snRNP MOS4-associated complex (MAC) > core components

Organism: Amborella trichopoda
Source: MapMan bin assignment (PLAZA 5.0)

RNA processing > pre-mRNA splicing > spliceosome-associated non-snRNP MOS4-associated complex (MAC) > core components > component MOS4 (1):
ATR0068G069

RNA processing > pre-mRNA splicing > spliceosome-associated non-snRNP MOS4-associated complex (MAC) > core components > component CDC5/MAC1 (1):
- ATR0736G172

RNA processing > pre-mRNA splicing > spliceosome-associated non-snRNP MOS4-associated complex (MAC) > core components > component PRL1/MAC2 (1):
ATR0796G128

RNA processing > pre-mRNA splicing > spliceosome-associated non-snRNP MOS4-associated complex (MAC) > core components > component MAC3 (1):
- ATR0787G209

Identifier: 16.2.5.1
Parent bin: RNA processing > pre-mRNA splicing > spliceosome-associated non-snRNP MOS4-associated complex (MAC)
Child terms with annotated genes: RNA processing > pre-mRNA splicing > spliceosome-associated non-snRNP MOS4-associated complex (MAC) > core components > component MOS4 (1); RNA processing > pre-mRNA splicing > spliceosome-associated non-snRNP MOS4-associated complex (MAC) > core components > component CDC5/MAC1 (1); RNA processing > pre-mRNA splicing > spliceosome-associated non-snRNP MOS4-associated complex (MAC) > core components > component PRL1/MAC2 (1); RNA processing > pre-mRNA splicing > spliceosome-associated non-snRNP MOS4-associated complex (MAC) > core components > component MAC3 (1)
